# Nucleotide metabolism > purines > salvage pathway

Organism: Solanum lycopersicum
Source: MapMan bin assignment (PLAZA 5.0)

Nucleotide metabolism > purines > salvage pathway > adenine phosphoribosyltransferase (2):
- LOC101248507 (adenine phosphoribosyltransferase 4)
- Solyc04g077970.4

Nucleotide metabolism > purines > salvage pathway > hypoxanthine/guanine phosphoribosyltransferase (1):
LOC101262298

Nucleotide metabolism > purines > salvage pathway > adenosine kinase (2):
- LOC101251530 (adenosine kinase 2)
- LOC101244800 (adenosine kinase 2)

Identifier: 6.1.3
Parent bin: Nucleotide metabolism > purines
Child terms with annotated genes: Nucleotide metabolism > purines > salvage pathway > adenine phosphoribosyltransferase (2); Nucleotide metabolism > purines > salvage pathway > hypoxanthine/guanine phosphoribosyltransferase (1); Nucleotide metabolism > purines > salvage pathway > adenosine kinase (2)
